Phosphatidylcholine biosynthesis in Anopheles gambiae

Class: Phospholipid metabolism. Proteins placed by automatic annotation (unreviewed entries).

Other members. Genes: 1269296 (F5HIS6), AGAP002263 (F5HIS8)
